Organism: Secale cereale
Source: MapMan bin assignment (PLAZA 5.0)

Genes assigned to this bin (1):
- GWHGASIY038996

MapMan bin: Protein biosynthesis > organelle machinery > plastidial ribosome > large ribosomal subunit proteome > component psPSRP6
Identifier: 17.7.2.1.33
Parent bin: Protein biosynthesis > organelle machinery > plastidial ribosome > large ribosomal subunit proteome
